Molybdopterin biosynthesis in Paractinoplanes atraurantiacus

Class: Cofactor biosynthesis. Proteins placed by automatic annotation (unreviewed entries).

Member: molybdopterin molybdotransferase (EC 2.10.1.1). Genes: SAMN05421748_101509 (A0A285F3H2), SAMN05421748_119137 (A0A285JFJ4), SAMN05421748_1358 (A0A285K9I6)
  adenylyl-molybdopterin + molybdate = Mo-molybdopterin + AMP + H(+) [RHEA:35047]
Member: GTP 3',8-cyclase (EC 4.1.99.22). Genes: moaA (SAMN05421748_119125, A0A285JHA2)
  GTP + AH2 + S-adenosyl-L-methionine = (8S)-3',8-cyclo-7,8-dihydroguanosine 5'-triphosphate + 5'-deoxyadenosine + L-methionine + A + H(+) [RHEA:49576]
Member: cyclic pyranopterin monophosphate synthase (EC 4.6.1.17). Genes: moaC (SAMN05421748_119139, A0A285JFK4)
  (8S)-3',8-cyclo-7,8-dihydroguanosine 5'-triphosphate = cyclic pyranopterin phosphate + diphosphate [RHEA:49580]
